Chlorella Ohadii GEM (fayazsoleymani/c_ohadii_GEM): sulfolipid synthesis, prokaryotic pathway
Organism: Chlorella ohadii
10 reactions and 10 genes.

reaction | equation | compartment | EC | gene rule | PMID
sulfoquinovosyl transferase | [GL0201] DG(16:0/16:0), prokaryotic + UDP-alpha-D-sulfoquinovopyranose => [GL0501] SQDG(16:0/16:0), prokaryotic + H+ + UDP | chloroplast | - | KAI7844922.1 | -
sulfoquinovosyl transferase | [GL0201] DG(18:1(9Z)/16:0), prokaryotic + UDP-alpha-D-sulfoquinovopyranose => [GL0501] SQDG(18:1(9Z)/16:0), prokaryotic + H+ + UDP | chloroplast | - | KAI7844922.1 | -
omega-6 fatty acid desaturase, chloroplastic | [GL0501] SQDG(18:1(9Z)/16:0), prokaryotic + 2 H+ + oxygen + 2 Reduced-ferredoxins => [GL0501] SQDG(18:2(9Z,12Z)/16:0), prokaryotic + 2 H2O + 2 Oxidized-ferredoxins | chloroplast | - | KAI7840751.1 | -
sn-2 acyl-lipid omega-3 desaturase, chloroplastic | [GL0501] SQDG(18:2(9Z,12Z)/16:0), prokaryotic + 2 H+ + oxygen + 2 Reduced-ferredoxins => [GL0501] SQDG(18:3(9Z,12Z,15Z)/16:0), prokaryotic + 2 H2O + 2 Oxidized-ferredoxins | chloroplast | - | KAI7841385.1 | -
sn-2 acyl-lipid omega-3 desaturase, chloroplastic | [GP0201] PE(18:0/18:2(9Z,12Z)) + 2 H+ + oxygen + 2 Reduced-ferredoxins => [GP0201] PE(18:0/18:3(9Z,12Z,15Z)) + 2 H2O + 2 Oxidized-ferredoxins | endoplasmicReticulum | - | KAI7841385.1 | -
sn-2 acyl-lipid omega-3 desaturase, chloroplastic | [GP0201] PE(18:0/18:3(5Z,9Z,12Z)) + 2 H+ + oxygen + 2 Reduced-ferredoxins => [GP0201] PE(18:0/18:4(5Z,9Z,12Z,15Z)) + 2 H2O + 2 Oxidized-ferredoxins | endoplasmicReticulum | - | KAI7841385.1 | -
very-long-chain (3R)-3-hydroxyacyl-CoA hydro-lyase | Very-long-chain trans-2,3-dehydroacyl-CoA + H2O => Very-long-chain (3R)-3-hydroxyacyl-CoA | endoplasmicReticulum | - | KAI7840075.1 or KAI7842983.1 | -
R12933 | 8-Amino-7-(carboxyamino)nonanoate => 7,8-diaminopelargonate + CO2 | mitochondrion | - | KAI7844856.1 | -
chloroacetaldehyde dehydrogenase_endoplasmicReticulum | 2 H+ + NADH + 2-chloroacetate => H2O + NAD+ + chloroacetaldehyde | endoplasmicReticulum | - | KAI7843680.1 | -
O-Acetyl-L-homoserine succinate-lyase (adding cysteine)_chloroplast | acetate + L-cystathionine => L-cysteine + O-acetyl-L-homoserine | chloroplast | - | KAI7839042.1 or KAI7840160.1 or KAI7841107.1 | -

Genes: KAI7844922.1, KAI7840751.1, KAI7841385.1, KAI7840075.1, KAI7842983.1, KAI7844856.1, KAI7843680.1, KAI7839042.1, KAI7840160.1, KAI7841107.1